Organism: Solanum lycopersicum
Source: MapMan bin assignment (MapMan store resource 539)

Genes assigned to this bin (2):
- LOC101259907 (DNA repair RAD52-like protein 2, chloroplastic)
- LOC101261638 (DNA repair RAD52-like protein 1, mitochondrial)

MapMan bin: Cell division > DNA replication > organelle machinery > DNA recombination > recombination mediator (RAD52)
Identifier: 13.1.6.7.2
Parent bin: Cell division > DNA replication > organelle machinery > DNA recombination
